One subsystem of Path2Models BMID000000141736, a genome-scale metabolic model of Sclerotinia sclerotiorum (strain ATCC 18683 / 1980 / Ss-1): 13 reactions and 17 genes.
The model assigns no subsystems; reactions are grouped by the KEGG pathway of their KEGG reaction, so a group may be only a fragment of its pathway. Arrows are two-way because the pipeline did not curate directions.

1. L-phenylalanine carboxy-lyase (phenylethylamine-forming), EC 4.1.1.28, 4.1.1.53
   H(+) + L-phenylalanine <-> CO(2) + phenylethylamine  (intracellular)
   Genes: SS1G_02607

2. Phenylpyruvate:oxygen oxidoreductase (hydroxylating,decarboxylating), EC 1.13.11.27
   CO(2) + (2-hydroxyphenyl)acetate <-> keto-phenylpyruvate + dioxygen  (intracellular)
   Genes: SS1G_07630 or SS1G_09183

3. Phenethylamine:oxygen oxidoreductase (deaminating), EC 1.4.3.21, 1.4.3.22, 1.4.3.4, 1.4.3.6
   H2O + dioxygen + phenylethylamine <-> NH4(+) + hydrogen peroxide + phenylacetaldehyde  (intracellular)
   Genes: SS1G_04591 or SS1G_11146 or SS1G_12311

4. 2-phenylacetamide amidohydrolase, EC 3.5.1.4
   H(+) + H2O + 2-phenylacetamide <-> H(+) + NH4(+) + phenylacetate  (intracellular)
   Genes: SS1G_02297 or SS1G_02392 or SS1G_14033

5. L-phenylalanine:NAD+ oxidoreductase (deaminating), EC 1.4.1.20, 1.4.1.9
   H2O + NAD(+) + L-phenylalanine <-> H(+) + NADH(2-) + NH4(+) + keto-phenylpyruvate  (intracellular)
   Genes: SS1G_01973 or SS1G_03827 or SS1G_10035 or SS1G_14097

6. Phenylacetaldehyde:NAD+ oxidoreductase, EC 1.2.1.39, 1.2.1.5
   H2O + phenylacetaldehyde + NAD(+) <-> 2 H(+) + NADH(2-) + phenylacetate  (intracellular)
   Genes: SS1G_00782

7. R05487, EC 1.14.13.-
   H2O + (2-hydroxyphenyl)acetate + NAD(+) <-> H(+) + NADH(2-) + dioxygen + phenylacetate  (intracellular)
   Genes: SS1G_06874

8. (S)-3-hydroxyacyl-CoA:NAD+ oxidoreductase, EC 1.1.1.157, 1.1.1.35
   H(+) + NADH(2-) + 3-oxoadipyl-CoA(5-) <-> 3-hydroxyadipyl-CoA + NAD(+)  (intracellular)
   Genes: SS1G_00672

9. (3S)-3-hydroxyacyl-CoA hydro-lyase, EC 4.2.1.17
   H2O + 2,3-didehydroadipoyl-CoA <-> 3-hydroxyadipyl-CoA  (intracellular)
   Genes: SS1G_00237

10. L-Phenylalanine:oxygen oxidoreductase (deaminating), EC 1.4.3.2
   H2O + dioxygen + L-phenylalanine <-> NH4(+) + keto-phenylpyruvate + hydrogen peroxide  (intracellular)
   Genes: SS1G_01973 or SS1G_03827 or SS1G_10035 or SS1G_14097

11. L-Phenylalanine:2-oxoglutarate aminotransferase, EC 2.6.1.1, 2.6.1.24, 2.6.1.42, 2.6.1.5, 2.6.1.57, 2.6.1.58, 2.6.1.60, 2.6.1.7, 2.6.1.9
   2-oxoglutarate + L-phenylalanine <-> keto-phenylpyruvate + L-glutamate  (intracellular)
   Genes: SS1G_10035 or SS1G_01973 or SS1G_03827 or SS1G_14097

12. L-phenylalanine:pyruvate aminotransferase, EC 2.6.1.58
   pyruvate + L-phenylalanine <-> keto-phenylpyruvate + L-alanine zwitterion  (intracellular)
   Genes: SS1G_01973 or SS1G_03827 or SS1G_10035 or SS1G_14097

13. Aldehyde:NADP+ oxidoreductase, EC 1.2.1.39, 1.2.1.5
   H2O + phenylacetaldehyde + NADP(+) <-> H(+) + H(+) + phenylacetate + NADPH  (intracellular)
   Genes: SS1G_00782

Genes: SS1G_00782, SS1G_02607, SS1G_04591, SS1G_11146, SS1G_12311, SS1G_07630, SS1G_09183, SS1G_10035, SS1G_01973, SS1G_03827, SS1G_14097, SS1G_02297, SS1G_02392, SS1G_14033, SS1G_06874, SS1G_00672, SS1G_00237

Subsystem: Phenylalanine metabolism